MapMan bin: Cytoskeleton organisation > microtubular network > Kinesin microtubule-based motor protein activities > motor protein (Kinesin-7)
Species: Secale cereale
Database: MapMan bin assignment (PLAZA 5.0)
Identifier: 20.1.3.6
Parent bin: Cytoskeleton organisation > microtubular network > Kinesin microtubule-based motor protein activities

Genes assigned to this bin (16):
- GWHGASIY039079
- GWHGASIY028357
- GWHGASIY030989
- GWHGASIY019716
- GWHGASIY006713
- GWHGASIY026309
- GWHGASIY028338
- GWHGASIY002209
- GWHGASIY008868
- GWHGASIY037491
- GWHGASIY032363
- GWHGASIY009401
- GWHGASIY027410
- GWHGASIY021121
- GWHGASIY033522
- GWHGASIY011364
